Organism: Fuscovulum blasticum 285, genome GCF_003071405.1 (Alphaproteobacteria); 14 of 15 orthologous groups of one pathway present.

- AccA, Acetyl-CoA carboxylase alpha subunit (COG0825; EC 6.4.1.2): B6K69_RS09755 (WP_107672502.1, 319 aa)
- AccB, Biotin carboxyl carrier protein (COG0511): B6K69_RS04235 (WP_107674202.1, 163 aa)
- AccD, Acetyl-CoA carboxylase beta subunit (COG0777; EC 6.4.1.2): B6K69_RS11520 (WP_108643884.1, 308 aa)
- FabD, Malonyl CoA-acyl carrier protein transacylase (COG0331; EC 2.3.1.39): B6K69_RS01755 (WP_107672798.1, 311 aa), B6K69_RS10560 (WP_108643752.1, 346 aa)
- FabH, 3-oxoacyl-[acyl-carrier-protein] synthase III (COG0332; EC 2.3.1.41;EC 2.3.1.180): B6K69_RS01290 (WP_108642500.1, 323 aa), B6K69_RS16245 (WP_228156765.1, 349 aa)
- FabG, 3-oxoacyl-[acyl-carrier-protein] reductase (COG1028; EC 1.1.1.100): B6K69_RS00560 (WP_108644704.1, 259 aa), B6K69_RS01760 (WP_108642557.1, 245 aa), B6K69_RS02035 (WP_108642594.1, 257 aa), B6K69_RS03400 (WP_108642784.1, 220 aa), B6K69_RS04600 (WP_108642949.1, 254 aa), B6K69_RS05240 (WP_108643041.1, 263 aa), B6K69_RS05870 (WP_108644799.1, 253 aa), B6K69_RS06760 (WP_108643243.1, 256 aa), B6K69_RS08125 (WP_108643429.1, 243 aa), B6K69_RS08400 (WP_108643461.1, 252 aa), B6K69_RS08795 (WP_108643507.1, 257 aa), B6K69_RS10260 (WP_108643707.1, 249 aa), B6K69_RS10450 (WP_108643740.1, 241 aa), B6K69_RS12320 (WP_108643990.1, 143 aa), B6K69_RS12425 (WP_108644004.1, 234 aa), B6K69_RS13650 (WP_108644172.1, 253 aa), B6K69_RS14445 (WP_108644285.1, 245 aa), B6K69_RS15130 (WP_108644385.1, 275 aa), B6K69_RS17295 (WP_108644998.1, 260 aa), B6K69_RS17935 (WP_108645096.1, 245 aa)
- FabA, 3-hydroxymyristoyl/3-hydroxydecanoyl-[acyl carrier protein] dehydratase (COG0764; EC 4.2.1.59): B6K69_RS03110 (WP_108642746.1, 153 aa), B6K69_RS06125 (WP_107674613.1, 169 aa)
- FabI, Enoyl-[acyl-carrier-protein] reductase (COG0623; EC 1.3.1.9): B6K69_RS04680 (WP_108642963.1, 276 aa), B6K69_RS06135 (WP_108643159.1, 262 aa)
- FabB, 3-oxoacyl-[acyl-carrier-protein] synthase (COG0304; EC 2.3.1.41): B6K69_RS00970 (WP_108642456.1, 419 aa), B6K69_RS01370 (WP_108642509.1, 399 aa), B6K69_RS06130 (WP_108643158.1, 408 aa)
- PaaJ, Acetyl-CoA acetyltransferase (COG0183; EC 2.3.1.9): B6K69_RS06810 (WP_108644816.1, 403 aa), B6K69_RS10445 (WP_108643739.1, 391 aa), B6K69_RS11440 (WP_108643869.1, 389 aa), B6K69_RS14710 (WP_108644325.1, 386 aa)
- FadB, 3-hydroxyacyl-CoA dehydrogenase (COG1250; EC 1.1.1.35): B6K69_RS04110 (WP_108642880.1, 607 aa), B6K69_RS06600 (WP_108643215.1, 485 aa), B6K69_RS06795 (WP_108643249.1, 729 aa), B6K69_RS12810 (WP_108644061.1, 291 aa)
- CaiD, Enoyl-CoA hydratase/carnithine racemase (COG1024; EC 4.2.1.17;EC 4.2.1.149): B6K69_RS03010 (WP_108642729.1, 258 aa), B6K69_RS04110 (WP_108642880.1, 607 aa), B6K69_RS06585 (WP_228156824.1, 267 aa), B6K69_RS06795 (WP_108643249.1, 729 aa), B6K69_RS09840 (WP_108644878.1, 203 aa), B6K69_RS09990 (WP_108643667.1, 258 aa), B6K69_RS13615 (WP_108644166.1, 255 aa), B6K69_RS15670 (WP_108644463.1, 262 aa)
- CaiA, Acyl-CoA dehydrogenase (COG1960; EC 1.3.99.-): B6K69_RS03320 (WP_108642771.1, 406 aa), B6K69_RS06595 (WP_107672363.1, 387 aa), B6K69_RS06825 (WP_107672322.1, 591 aa), B6K69_RS11240 (WP_108643842.1, 568 aa), B6K69_RS12755 (WP_108644054.1, 554 aa)
- AcpP, Acyl carrier protein (COG0236): B6K69_RS01365 (WP_107672859.1, 87 aa), B6K69_RS01765 (WP_107672796.1, 77 aa)
Not found in this genome: AccC (COG0439)

Pathway or system: Fatty acids biosynthesis.
